Pediococcus acidilactici SRCM103367

Carbohydrate-active enzymes of this genome, by CAZy family (locus or protein name [GenBank protein]).
Taxonomy ID: 1254
Lineage: cellular organisms; Bacteria; Bacillati; Bacillota; Bacilli; Lactobacillales; Lactobacillaceae; Pediococcus; group; Pediococcus acidilactici
Glycoside Hydrolases (GH) in 21 proteins; GlycosylTransferases (GT) in 25 proteins; Carbohydrate Esterases (CE) in 2 proteins; Auxiliary Activitys (AA) in 1 proteins; Carbohydrate-Binding Modules (CBM) in 4 proteins

GH1 (3): EQJ92_01090 [QAR70432.1]; EQJ92_00435 [QAR70315.1]; EQJ92_08730 [QAR71798.1]
GH2 (2): EQJ92_03235 [QAR70806.1]; EQJ92_04205 [QAR70996.1]
GH25 (1): EQJ92_02745 [QAR70739.1]
GH29 (1): EQJ92_08910 [QAR71829.1]
GH32 (2): EQJ92_09615 [QAR71996.1]; EQJ92_09225 [QAR71935.1]
GH36 (2): EQJ92_09670 [QAR72005.1]; EQJ92_01175 [QAR70449.1]
GH38 (1): EQJ92_02310 (MngB) [QAR70666.1]
GH43 (1): EQJ92_00795 [QAR70377.1]
GH63 (1): EQJ92_02665 [QAR70724.1]
GH73 (2): EQJ92_06640 [QAR71430.1]; EQJ92_02105 (fragment) [QAR70628.1]
GH78 (1): EQJ92_03530 [QAR70863.1]
GH170 (2): EQJ92_00870 [QAR70392.1]; EQJ92_08920 [QAR71830.1]
GHnc (1): EQJ92_05055 [QAR71153.1]
GT2 (8): EQJ92_00515 [QAR70324.1]; EQJ92_07850 [QAR71638.1]; EQJ92_08320 [QAR71724.1]; EQJ92_02650 [QAR70722.1]; EQJ92_02615 [QAR70715.1]; EQJ92_08315 [QAR71723.1]; EQJ92_00430 [QAR70314.1]; EQJ92_08395 [QAR71738.1]
GT4 (6): EQJ92_06515 [QAR71406.1]; EQJ92_02820 [QAR70753.1]; EQJ92_07830 [QAR71634.1]; EQJ92_02815 [QAR70752.1]; EQJ92_00840 [QAR70386.1]; EQJ92_00845 [QAR70387.1]
GT8+GT8 (2): EQJ92_02440 [QAR70688.1]; EQJ92_00810 [QAR70380.1]
GT26 (1): EQJ92_07425 [QAR71571.1]
GT28 (1): EQJ92_05605 (MurG) [QAR71248.1]
GT51 (2): EQJ92_03310 [QAR70819.1]; EQJ92_04285 [QAR71011.1]
GT111 (1): EQJ92_02605 [QAR70713.1]
GT113 (1): EQJ92_02625 [QAR70717.1]
GT119 (2): EQJ92_05450 [QAR71220.1]; EQJ92_06250 [QAR71355.1]
GT125 (1): EQJ92_02635 [QAR70719.1]
CE9 (2): EQJ92_08630 (NagA) [QAR71779.1]; EQJ92_07435 (NagA) [QAR71573.1]
AA10 (1): EQJ92_02540 [QAR70700.1]
CBM50 (2): EQJ92_06460 [QAR71395.1]; EQJ92_04705 [QAR71089.1]
CBM50+CBM50 (1): EQJ92_05490 [QAR71227.1]
CBM50+GHnc (1): EQJ92_06465 [QAR71396.1]